Organism: Alloprevotella rava F0323. Proteins placed by automatic annotation (unreviewed entries).

Member: UDP-3-O-(3-hydroxymyristoyl)glucosamine N-acyltransferase (EC 2.3.1.191). Genes: lpxD (HMPREF9332_01716, G5GDR5)
  a UDP-3-O-[(3R)-3-hydroxyacyl]-alpha-D-glucosamine + a (3R)-hydroxyacyl-[ACP] = a UDP-2-N,3-O-bis[(3R)-3-hydroxyacyl]-alpha-D-glucosamine + holo-[ACP] + H(+) [RHEA:53836]

Pathway: LPS lipid A biosynthesis (bacterial outer membrane biogenesis) in Alloprevotella rava F0323.
